Organism: Xenopus tropicalis

Ligands in cell-cell communication lists:
adgrb1: listed by ConnectomeDB2025; inferred from the human pair; PMID 30477585
mag: listed by ConnectomeDB2025; inferred from the human pair; PMID 12160746, 15673660
omg: listed by ConnectomeDB2025; inferred from the human pair; PMID 12068310, 12839991
rtn2 (Reticulon-2): listed by ConnectomeDB2025; inferred from the human pair; PMID 17189258
rtn3 (Reticulon-3): listed by ConnectomeDB2025; inferred from the human pair; PMID 17189258
rtn4: listed by ConnectomeDB2025; inferred from the human pair; PMID 11201742, 15694322

Receptor: rtn4r